microRNA family: miR-378/8826 (seed CUGGACU)
Species: Canis lupus familiaris
Database: TargetScanHuman 8.0
Description: Members: cfa-miR-378 ACUGGACUUGGAGUCAGAAGGC; cfa-miR-8826 UCUGGACUUCAGGAGACAGCU
Method: default predictions from seed matches in 3' UTRs; a lower score predicts stronger repression; sites lie in this species' sequence aligned to the human 3' UTR, and genes are matched by the human symbol

Cumulative weighted context++ score -0.4 or lower (11):
BMP2, DPF2, EIF4G3, GLIPR2, GOLT1A, INPP5K, RSPH4A, SGCZ, TOB2, TOGARAM1, VIRMA

Score from -0.4 to -0.2 (66):
- ACYP1 (acylphosphatase 1)
- ALPK3 (alpha kinase 3)
- ALS2 (alsin Rho guanine nucleotide exchange factor ALS2)
- ATG12 (autophagy related 12)
- BRK1 (BRICK1 subunit of SCAR/WAVE actin nucleating complex)
- C1orf21
- CBX3 (chromobox 3)
- CD226 (CD226 molecule)
- CDC20B (cell division cycle 20B)
- CREBRF (CREB3 regulatory factor)
- CRLF3 (cytokine receptor like factor 3)
- CSNK1G2 (casein kinase 1 gamma 2)
- DACT1 (dishevelled binding antagonist of beta catenin 1)
- DCX (doublecortin)
- DDAH1 (dimethylarginine dimethylaminohydrolase 1)
- DKFZP779J2370
- DYRK1A (dual specificity tyrosine phosphorylation regulated kinase 1A)
- FOXG1 (forkhead box G1)
- GNAT1 (G protein subunit alpha transducin 1)
- GRB2 (growth factor receptor bound protein 2)
- H3-3B (H3.3 histone B)
- HDDC2 (HD domain containing 2)
- HNRNPA1 (heterogeneous nuclear ribonucleoprotein A1)
- IL1RAP (interleukin 1 receptor accessory protein)
- IL6ST (interleukin 6 cytokine family signal transducer)
- IMPG1 (interphotoreceptor matrix proteoglycan 1)
- KBTBD7 (kelch repeat and BTB domain containing 7)
- KCTD7 (potassium channel tetramerization domain containing 7)
- KIF2A (kinesin family member 2A)
- KPNA6 (karyopherin subunit alpha 6)
- LENG9 (leukocyte receptor cluster member 9)
- MAPK1 (mitogen-activated protein kinase 1)
- MED19 (mediator complex subunit 19)
- MPP2 (MAGUK p55 scaffold protein 2)
- NEUROD1 (neuronal differentiation 1)
- NHSL3 (NHS like 3)
- NPAS4 (neuronal PAS domain protein 4)
- ORAI2 (ORAI calcium release-activated calcium modulator 2)
- OS9 (OS9 endoplasmic reticulum lectin)
- PARD3B (par-3 family cell polarity regulator beta)
- PDE7B (phosphodiesterase 7B)
- PDIK1L (PDLIM1 interacting kinase 1 like)
- PHF7 (PHD finger protein 7)
- PLAGL2 (PLAG1 like zinc finger 2)
- PRIM2 (DNA primase subunit 2)
- RAB10 (RAB10, member RAS oncogene family)
- RAB15 (RAB15, member RAS oncogene family)
- RBBP9 (RB binding protein 9, serine hydrolase)
- RBMS1 (RNA binding motif single stranded interacting protein 1)
- RCHY1 (ring finger and CHY zinc finger domain containing 1)
- RIMS4 (regulating synaptic membrane exocytosis 4)
- SKP2 (S-phase kinase associated protein 2)
- SLC49A3 (solute carrier family 49 member 3)
- SLC7A6 (solute carrier family 7 member 6)
- SLC9A5 (solute carrier family 9 member A5)
- SOX7 (SRY-box transcription factor 7)
- SUFU (SUFU negative regulator of hedgehog signaling)
- SYT12 (synaptotagmin 12)
- TENT4B (terminal nucleotidyltransferase 4B)
- TEX261 (testis expressed 261)
- TSPAN17 (tetraspanin 17)
- UBE2W (ubiquitin conjugating enzyme E2 W)
- ZDHHC9 (zinc finger DHHC-type palmitoyltransferase 9)
- ZFP36L2 (ZFP36 ring finger protein like 2)
- ZFPM2 (zinc finger protein, FOG family member 2)
- ZKSCAN1 (zinc finger with KRAB and SCAN domains 1)

Score weaker than -0.2, or not scored (126):
MED1, MOCS1, JADE2, UCK2, TLR8, ZNF335, BMP8A, DUSP8, FAHD2A, CBX5, RAB11A, TAF1, UCK1, IGF1R, LOC607768, SOBP, PTPMT1, REST, LDLRAD2, PAG1, SHANK3, CALN1, ZBTB20, SCN5A, ZNF507,
FANCA, TCF23, PLA2G12A, RCN2, FBXL20, SOX6, PLEKHA4, PAX8, SIX5, TMEM245, PSD3, SLC2A14, RBMS3, KSR1, WBP2, SRC, DDR2, DBNL, PDE1B, RFX5, AQP3, NMT2, SEC62, SARM1, PTCHD1,
SORL1, IQSEC2, RANBP10, MAP2K6, SBNO1, PIWIL2, PAPOLG, GSTM5, PIGV, ANKRD52, ATG2A, FRMPD4, AP1AR, CSRNP3, GNAI3, FZD5, NFRKB, HSPA12A, RCC2, ELP6, FOSL2, AP4B1, C16orf72, SAR1A, SRSF10,
TRIM55, DSCAM, SLC30A8, MARCHF6, TSPAN14, DDI2, DCBLD2, FCRLB, TLN1, NOVA2, DYNC1LI2, CATSPER4, SAMD1, LOC479912, LAS1L, RNF144B, PITPNA, CADM4, FKBP5, TOLLIP, SLC30A5, MNAT1, CSNK1G1, COQ10B, EPGN,
MED12L, SLC2A3, WWC2, C15orf61, TBX6, CTDP1, MEF2D, AGO1, PTRH2, NFKBIA, GRIK3, CAMK1D, PEX2, TLK2, YY1, WDR37, NSFL1C, ZNF652, PER2, PKP4, SLC25A11, NUFIP2, ABI2, RTL5, IL1RAPL1,
C11orf44
